Organism: Tarenaya hassleriana
Source: MapMan bin assignment (PLAZA 5.0)

Genes assigned to this bin (1):
- THA.LOC104827044

MapMan bin: RNA processing > RNA modification > tRNA methylation > TRM7-TRM732/TRM734 tRNA cytidine/guanosine-methyltransferase complex > component TRM7
Identifier: 16.5.7.2.1
Parent bin: RNA processing > RNA modification > tRNA methylation > TRM7-TRM732/TRM734 tRNA cytidine/guanosine-methyltransferase complex
